Peptide metabolism in Enterococcus faecium ERR2221309
Subsystem of AGORA2 Enterococcus faecium ERR2221309, a genome-scale metabolic model of Enterococcus faecium ERR2221309, version 2.01. It holds 18 reactions and 3 genes.

- L-alanyl-L-aspartate + Water <-> L-alanine + L-aspartate in the cytosol. Hydrolysis of L-alanyl-L-aspartate (EC 3.4.11.23), encoded by ERR2221309.contigs.RAST.CDS.1362 or ERR2221309.contigs.RAST.CDS.22 or ERR2221309.contigs.RAST.CDS.1202.
- L-alanyl-L-glutamine + Water <-> L-alanine + L-glutamine in the cytosol. Hydrolysis of L-alanyl-L-glutamine (EC 3.4.11.23), encoded by ERR2221309.contigs.RAST.CDS.1362 or ERR2221309.contigs.RAST.CDS.22 or ERR2221309.contigs.RAST.CDS.1202.
- L-alanyl-L-glutamate + Water <-> L-alanine + L-glutamate in the cytosol. Hydrolysis of L-alanyl-L-glutamate (EC 3.4.11.23), encoded by ERR2221309.contigs.RAST.CDS.1362 or ERR2221309.contigs.RAST.CDS.22 or ERR2221309.contigs.RAST.CDS.1202.
- L-alanylglycine + Water <-> L-alanine + Glycine in the cytosol. Hydrolysis of L-alanylglycine (EC 3.4.11.23), encoded by ERR2221309.contigs.RAST.CDS.1362 or ERR2221309.contigs.RAST.CDS.22 or ERR2221309.contigs.RAST.CDS.1202.
- L-alanyl-L-histidine + Water <-> L-alanine + L-histidine in the cytosol. Hydrolysis of L-alanyl-L-histidine (EC 3.4.11.23), encoded by ERR2221309.contigs.RAST.CDS.1362 or ERR2221309.contigs.RAST.CDS.22 or ERR2221309.contigs.RAST.CDS.1202.
- L-alanyl-L-leucine + Water <-> L-alanine + L-leucine in the cytosol. Hydrolysis of L-alanyl-L-leucine (EC 3.4.11.23), encoded by ERR2221309.contigs.RAST.CDS.1362 or ERR2221309.contigs.RAST.CDS.22 or ERR2221309.contigs.RAST.CDS.1202.
- L-alanyl-L-threonine + Water <-> L-alanine + L-threonine in the cytosol. Hydrolysis of L-alanyl-L-threonine (EC 3.4.11.23), encoded by ERR2221309.contigs.RAST.CDS.1362 or ERR2221309.contigs.RAST.CDS.22 or ERR2221309.contigs.RAST.CDS.1202.
- Water + L-methionyl-L-alanine <-> L-alanine + L-methionine in the cytosol. Hydrolysis of L-methionyl-L-alanine (EC 3.4.11.23), encoded by ERR2221309.contigs.RAST.CDS.1362 or ERR2221309.contigs.RAST.CDS.22 or ERR2221309.contigs.RAST.CDS.1202.
- Glycyl-L-methionine + Water <-> Glycine + L-methionine in the cytosol. Hydrolysis of Glycyl-L-methionine (EC 3.4.11.23), encoded by ERR2221309.contigs.RAST.CDS.1362 or ERR2221309.contigs.RAST.CDS.22 or ERR2221309.contigs.RAST.CDS.1202.
- Glycyl-L-asparagine + Water <-> L-asparagine + Glycine in the cytosol. Hydrolysis of Glycyl-L-asparagine (EC 3.4.11.23), encoded by ERR2221309.contigs.RAST.CDS.1362 or ERR2221309.contigs.RAST.CDS.22 or ERR2221309.contigs.RAST.CDS.1202.
- Glycyl-L-aspartate + Water <-> L-aspartate + Glycine in the cytosol. Hydrolysis of Glycyl-L-aspartate (EC 3.4.11.23), encoded by ERR2221309.contigs.RAST.CDS.1362 or ERR2221309.contigs.RAST.CDS.22 or ERR2221309.contigs.RAST.CDS.1202.
- Glycyl-L-glutamine + Water <-> L-glutamine + Glycine in the cytosol. Hydrolysis of Glycyl-L-glutamine (EC 3.4.11.23), encoded by ERR2221309.contigs.RAST.CDS.1362 or ERR2221309.contigs.RAST.CDS.22 or ERR2221309.contigs.RAST.CDS.1202.
- Glycyl-L-glutamate + Water <-> L-glutamate + Glycine in the cytosol. Hydrolysis of Glycyl-L-glutamate (EC 3.4.11.23), encoded by ERR2221309.contigs.RAST.CDS.1362 or ERR2221309.contigs.RAST.CDS.22 or ERR2221309.contigs.RAST.CDS.1202.
- Glycylleucine + Water <-> Glycine + L-leucine in the cytosol. Hydrolysis of Glycylleucine (EC 3.4.11.2), encoded by ERR2221309.contigs.RAST.CDS.1362 or ERR2221309.contigs.RAST.CDS.22 or ERR2221309.contigs.RAST.CDS.1202.
- Glycylphenylalanine + Water <-> Glycine + L-phenylalanine in the cytosol. Hydrolysis of Glycylphenylalanine (EC 3.4.11.2), encoded by ERR2221309.contigs.RAST.CDS.1362 or ERR2221309.contigs.RAST.CDS.22 or ERR2221309.contigs.RAST.CDS.1202.
- Glycylproline + Water <-> Glycine + L-proline in the cytosol. Hydrolysis of Prolylglycine (EC 3.4.13.18), encoded by ERR2221309.contigs.RAST.CDS.1362 or ERR2221309.contigs.RAST.CDS.22 or ERR2221309.contigs.RAST.CDS.1202.
- Glycyl-L-tyrosine + Water <-> Glycine + L-tyrosine in the cytosol. Hydrolysis of Glycyl-L-tyrosine (EC 3.4.11.23), encoded by ERR2221309.contigs.RAST.CDS.1362 or ERR2221309.contigs.RAST.CDS.22 or ERR2221309.contigs.RAST.CDS.1202.
- Gly-Cys + Water -> L-cysteine + Glycine in the cytosol. Gly-Cys aminopeptidase, encoded by ERR2221309.contigs.RAST.CDS.1362 or ERR2221309.contigs.RAST.CDS.22 or ERR2221309.contigs.RAST.CDS.1202.

Genes: ERR2221309.contigs.RAST.CDS.1362, ERR2221309.contigs.RAST.CDS.22, ERR2221309.contigs.RAST.CDS.1202